# Protein biosynthesis > organelle machinery > translation elongation > elongation factor (EF-G)

Organism: Malus domestica
Source: MapMan bin assignment (PLAZA 5.0)

Genes assigned to this bin (2):
- MD04G1081800
- MD07G1111000

Identifier: 17.7.4.3
Parent bin: Protein biosynthesis > organelle machinery > translation elongation
